Pathway: Biosynthesis of various plant secondary metabolites - Demequina sp. TMPB413
KEGG pathway dem00999
Organism: Demequina sp. TMPB413 (Prokaryotes > Bacteria > Actinomycetota > Demequina)
The steps and any description are KEGG's general ones. This genome's genes are matched to them by orthology.
Class: Metabolism > Biosynthesis of other secondary metabolites

## Reactions
* L-Methionine => S-Adenosyl-L-methionine. Orthophosphate + Diphosphate + S-Adenosyl-L-methionine <=> ATP + L-Methionine + H2O (R00177, EC 2.5.1.6). Catalysed by S-adenosylmethionine synthetase: metK (LGT36_004860).
* cis-beta-D-Glucosyl-2-hydroxycinnamate => cis-2-Hydroxycinnamate. cis-beta-D-Glucosyl-2-hydroxycinnamate + H2O <=> cis-2-Hydroxycinnamate + D-Glucose (R04998, EC 3.2.1.21). Catalysed by beta-glucosidase: LGT36_002840, LGT36_002890, LGT36_008120, LGT36_008125, LGT36_008135, LGT36_010025; beta-glucosidase: LGT36_001635.
